Pathway: Peptidoglycan biosynthesis - Candidatus Falkowbacteria bacterium NC_groundwater_1683_Pr3_B-0.1um_40_26
KEGG pathway fbn00550
Organism: Candidatus Falkowbacteria bacterium NC_groundwater_1683_Pr3_B-0.1um_40_26 (Prokaryotes > Bacteria > Bacteria incertae sedis > Bacteria candidate phyla)
Derived from the reference map by orthology, which does not show that the pathway is active here.
Only part of this genome's gene assignments is listed here.
Class: Metabolism > Glycan biosynthesis and metabolism

## Reactions
  UDP-N-acetyl-alpha-D-glucosamine => UDP-N-acetyl-3-(1-carboxyvinyl)-D-glucosamine. Phosphoenolpyruvate + UDP-N-acetyl-alpha-D-glucosamine <=> UDP-N-acetyl-3-(1-carboxyvinyl)-D-glucosamine + Orthophosphate (R00660, EC 2.5.1.7). Catalysed by UDP-N-acetylglucosamine 1-carboxyvinyltransferase: murA (HY931_04680).
  UDP-N-acetyl-3-(1-carboxyvinyl)-D-glucosamine => UDP-N-acetylmuramate. UDP-N-acetylmuramate + NAD+ <=> UDP-N-acetyl-3-(1-carboxyvinyl)-D-glucosamine + NADH + H+ (R03191, EC 1.3.1.98). Catalysed by UDP-N-acetylmuramate dehydrogenase: murB (HY931_00380).
  UDP-N-acetylmuramate => UDP-N-acetylmuramoyl-L-alanine. ATP + UDP-N-acetylmuramate + L-Alanine <=> ADP + Orthophosphate + UDP-N-acetylmuramoyl-L-alanine (R03193, EC 6.3.2.8). Catalysed by UDP-N-acetylmuramate--alanine ligase: murC (HY931_00370).
  UDP-N-acetylmuramoyl-L-alanyl-gamma-D-glutamyl-L-lysine + D-Alanyl-D-alanine => UDPMurNAc(oyl-L-Ala-D-gamma-Glu-L-Lys-D-Ala-D-Ala). ATP + UDP-N-acetylmuramoyl-L-alanyl-gamma-D-glutamyl-L-lysine + D-Alanyl-D-alanine <=> ADP + Orthophosphate + UDPMurNAc(oyl-L-Ala-D-gamma-Glu-L-Lys-D-Ala-D-Ala) (R04573, EC 6.3.2.10). Catalysed by UDP-N-acetylmuramoyl-tripeptide--D-alanyl-D-alanine ligase: HY931_02895.
  UDPMurNAc(oyl-L-Ala-D-gamma-Glu-L-Lys-D-Ala-D-Ala) + di-trans,poly-cis-Undecaprenyl phosphate => MurAc(oyl-L-Ala-D-gamma-Glu-L-Lys-D-Ala-D-Ala)-diphospho-undecaprenol. UDPMurNAc(oyl-L-Ala-D-gamma-Glu-L-Lys-D-Ala-D-Ala) + di-trans,poly-cis-Undecaprenyl phosphate <=> UMP + MurAc(oyl-L-Ala-D-gamma-Glu-L-Lys-D-Ala-D-Ala)-diphospho-undecaprenol (R05629, EC 2.7.8.13). Catalysed by phospho-N-acetylmuramoyl-pentapeptide-transferase: mraY (HY931_00355).
  UDP-N-acetylmuramoyl-L-alanyl-D-glutamate => UDP-N-acetylmuramoyl-L-alanyl-gamma-D-glutamyl-meso-2,6-diaminopimelate. ATP + UDP-N-acetylmuramoyl-L-alanyl-D-glutamate + meso-2,6-Diaminoheptanedioate <=> ADP + Orthophosphate + UDP-N-acetylmuramoyl-L-alanyl-gamma-D-glutamyl-meso-2,6-diaminopimelate (R02788, EC 6.3.2.13). Catalysed by UDP-N-acetylmuramoyl-L-alanyl-D-glutamate--2,6-diaminopimelate ligase: murE (HY931_02810).
  UDP-N-acetylmuramoyl-L-alanyl-gamma-D-glutamyl-meso-2,6-diaminopimelate + D-Alanyl-D-alanine => UDP-N-acetylmuramoyl-L-alanyl-D-glutamyl-6-carboxy-L-lysyl-D-alanyl-D-alanine. ATP + UDP-N-acetylmuramoyl-L-alanyl-gamma-D-glutamyl-meso-2,6-diaminopimelate + D-Alanyl-D-alanine <=> ADP + Orthophosphate + UDP-N-acetylmuramoyl-L-alanyl-D-glutamyl-6-carboxy-L-lysyl-D-alanyl-D-alanine (R04617, EC 6.3.2.10). Catalysed by UDP-N-acetylmuramoyl-tripeptide--D-alanyl-D-alanine ligase: HY931_02895.
  UDP-N-acetylmuramoyl-L-alanyl-D-glutamyl-6-carboxy-L-lysyl-D-alanyl-D-alanine + di-trans,poly-cis-Undecaprenyl phosphate => Undecaprenyl-diphospho-N-acetylmuramoyl-L-alanyl-D-glutamyl-meso-2,6-diaminopimeloyl-D-alanyl-D-alanine. UDP-N-acetylmuramoyl-L-alanyl-D-glutamyl-6-carboxy-L-lysyl-D-alanyl-D-alanine + di-trans,poly-cis-Undecaprenyl phosphate <=> UMP + Undecaprenyl-diphospho-N-acetylmuramoyl-L-alanyl-D-glutamyl-meso-2,6-diaminopimeloyl-D-alanyl-D-alanine (R05630, EC 2.7.8.13). Catalysed by phospho-N-acetylmuramoyl-pentapeptide-transferase: mraY.
  UDP-N-acetyl-3-(1-carboxyvinyl)-D-glucosamine => UDP-N-acetylmuramate. UDP-N-acetylmuramate + NADP+ <=> UDP-N-acetyl-3-(1-carboxyvinyl)-D-glucosamine + NADPH + H+ (R03192, EC 1.3.1.98). Catalysed by UDP-N-acetylmuramate dehydrogenase: murB.

## Other genes on the map
  ftsW (HY931_00360): peptidoglycan glycosyltransferase [K03588; EC 2.4.99.28]
  mrdA (HY931_04490): penicillin-binding protein 2 [K05515; EC 3.4.16.4]
  rodA (HY931_01455): peptidoglycan glycosyltransferase [K05837; EC 2.4.99.28]
